Pathway: Sulfur relay system - Fervidobacterium riparium
KEGG pathway frr04122
Organism: Fervidobacterium riparium (Prokaryotes > Bacteria > Thermotogota > Fervidobacterium)
Projected from a reference pathway through KEGG orthologs, so not all of it need apply to this organism.
Class: Genetic Information Processing > Folding, sorting and degradation

Ubiquitin and ubiquitin-like proteins (Ubls) are signalling messengers that control many cellular functions, such as cell proliferation, apoptosis, and DNA repair. It is suggested that Ub-protein modification evolved from prokaryotic sulfurtransfer systems. Molybdenum cofactor (Moco) and thiamin are sulfur-containing cofactors whose biosynthesis includes a key sulfur transfer step that uses unique sulfur carrier proteins, MoaD and ThiS. Ubiquitin, MoaD, and ThiS are all structurally related proteins whose C-termini are activated through adenylation by homologous E1-like enzymes. s2T biosynthesis may share similar chemistry with Moco and thiamin synthesis. In Saccharomyces cerevisiae, Urm1 and Uba4 function as part of a ubl protein conjugation system, though they have sequence homology to bacterial sulfur-transfer enzymes and the ability to function in sulfur transfer.

Interactions and regulation (reference wiring, genes placed by orthology):
  Key: -> activation, -| inhibition, => induced expression, =| repressed expression, --- binding, -+- dissociation, ..> indirect effect, -/- lost interaction, ... state change.
  IB67_03155 [iscS] -> IB67_09655 [thiI]

Genes:
  IB67_03155: cysteine desulfurase [K04487; EC 2.8.1.7]
  IB67_00105: thiouridylase [K00566; EC 2.8.1.13]
  IB67_09655: thiamine biosynthesis protein ThiI [K03151; EC 2.8.1.4]
  IB67_03550: sulfur transfer protein involved in thiamine biosynthesis [K03154]
